Organism: Actinomycetospora corticicola. Proteins placed by automatic annotation (unreviewed entries).

Member: phosphoenolpyruvate guanylyltransferase (EC 2.7.7.105). Genes: fbiD (BJ983_002723, A0A7Y9J631)
  phosphoenolpyruvate + GTP + H(+) = enolpyruvoyl-2-diphospho-5'-guanosine + diphosphate [RHEA:30519]

Pathway: coenzyme F420 biosynthesis (cofactor biosynthesis) in Actinomycetospora corticicola.
